Phototransduction - fly - Dipodomys merriami (Merriam's kangaroo rat)
KEGG pathway dmer04745
Organism: Dipodomys merriami (Merriam's kangaroo rat) (Eukaryotes > Animals > Mammals > Rodents)
Genes are placed on KEGG's reference pathway by orthology. The organism may not use every step.
Only part of this genome's gene assignments is listed here.
Class: Organismal Systems > Sensory system

[Interactions and regulation (reference wiring, genes placed by orthology)]
  Calml5 group (Calml5, Calm2, Calm1, 138812888 [CALM]) binds Myo3a/Myo3b.
  Myo3a/Myo3b binds Actg1/Actb.
  Gng13/138837019 [GNAQ]/138825294 [GNG13] activates Plcb2 group (Plcb2, Plcb1, Plcb4, 138806839 [PLCB], 138824260 [PLCB]).
  Plcb2 group activates Diacylglycerol and D-myo-Inositol 1,4,5-trisphosphate.
  Diacylglycerol activates Prkca.
  Prkca activates Trpc4 by phosphorylation.
  D-myo-Inositol 1,4,5-trisphosphate activates Itpr1/138816317 [ITPR1].
  Arachidonate activates Trpc4.
  Calcium cation activates Prkca.
  Calcium cation binds Calml5 group.
  Calcium cation acts indirectly on Trpc4.

[Genes]
  Calml5 (138806203): calmodulin-like protein 5 [K02183]
  138812888: calmodulin-1 [K02183]
  Calm2 (138829260): calmodulin-2 isoform X1 [K02183]
  Calm1 (138831492): calmodulin-1 [K02183]
  Prkca (138807392): classical protein kinase C alpha type [K02677; EC 2.7.11.13]
  Camk2b (138822037): calcium/calmodulin-dependent protein kinase (CaM kinase) II [K04515; EC 2.7.11.17]
  Camk2g (138825913): calcium/calmodulin-dependent protein kinase (CaM kinase) II [K04515; EC 2.7.11.17]
  Camk2d (138827004): calcium/calmodulin-dependent protein kinase (CaM kinase) II [K04515; EC 2.7.11.17]
  Camk2a (138837500): calcium/calmodulin-dependent protein kinase (CaM kinase) II [K04515; EC 2.7.11.17]
  138825294: guanine nucleotide-binding protein G(I)/G(S)/G(O) subunit gamma-13 [K04547]
  Gng13 (138825300): guanine nucleotide-binding protein G(I)/G(S)/G(O) subunit gamma-13 [K04547]
  138837019: guanine nucleotide-binding protein G(q) subunit alpha [K04634]
  138816317: inositol 1,4,5-triphosphate receptor type 1 [K04958]
  Itpr1 (138824767): inositol 1,4,5-triphosphate receptor type 1 [K04958]
  Trpc4 (138814090): transient receptor potential cation channel subfamily C member 4 [K04967]
  Actg1 (138833242): actin beta/gamma 1 [K05692]
  Actb (138834776): actin beta/gamma 1 [K05692]
  138806839: phosphatidylinositol phospholipase C, beta [K05858; EC 3.1.4.11]
  Plcb2 (138816201): phosphatidylinositol phospholipase C, beta [K05858; EC 3.1.4.11]
  Plcb1 (138816730): phosphatidylinositol phospholipase C, beta [K05858; EC 3.1.4.11]
  Plcb4 (138816731): phosphatidylinositol phospholipase C, beta [K05858; EC 3.1.4.11]
  138824260: phosphatidylinositol phospholipase C, beta [K05858; EC 3.1.4.11]
  Myo3a (138810897): myosin III [K08834; EC 2.7.11.1]
  Myo3b (138826122): myosin III [K08834; EC 2.7.11.1]
  138818112: sn1-specific diacylglycerol lipase [K13806; EC 3.1.1.116]
  Dagla (138833826): sn1-specific diacylglycerol lipase [K13806; EC 3.1.1.116]
  Daglb (138834789): sn1-specific diacylglycerol lipase [K13806; EC 3.1.1.116]
